Organism: Arabidopsis thaliana
Source: MapMan bin assignment (Mercator4 X4, Ensembl Plants 39)

Genes assigned to this bin (2):
- OXA1L (inner membrane protein OXA1-like protein)
- OXA1 (inner membrane OXA1-like protein)

MapMan bin: Cellular respiration > oxidative phosphorylation > cytochrome c oxidase complex > assembly > COX18 component
Identifier: 2.4.5.2.6
Parent bin: Cellular respiration > oxidative phosphorylation > cytochrome c oxidase complex > assembly
